RNA biosynthesis > organelle machinery > RNA polymerase activities > plastid-encoded RNA polymerase (PEP) complex > regulatory co-factor components > component TAC17
Glycine max, MapMan bin assignment (PLAZA 5.0)

Identifier: 15.6.1.2.3.7
Parent bin: RNA biosynthesis > organelle machinery > RNA polymerase activities > plastid-encoded RNA polymerase (PEP) complex > regulatory co-factor components

Genes assigned to this bin (3):
- Glyma.20G240400
- LOC100788010 (P-loop guanosine triphosphatase YjiA)
- LOC100820337 (COBW domain-containing protein 1)
